Pathway: Pyruvate metabolism - Acidaminococcus timonensis
KEGG pathway atio00620
Organism: Acidaminococcus timonensis (Prokaryotes > Bacteria > other Bacillota > Acidaminococcus)
Derived from the reference map by orthology, which does not show that the pathway is active here.
Only part of this genome's gene assignments is listed here.
Class: Metabolism > Carbohydrate metabolism

[Reactions]
  Pyruvate <=> Acetyl-CoA. 2 Reduced ferredoxin + Acetyl-CoA + CO2 + 2 H+ <=> 2 Oxidized ferredoxin + Pyruvate + CoA (R01196, EC 1.2.7.1). Catalysed by pyruvate-ferredoxin/flavodoxin oxidoreductase: nifJ (ACFWTX_08055).
  Pyruvate <=> Acetyl-CoA. Pyruvate + CoA + Oxidized flavodoxin <=> Acetyl-CoA + CO2 + Reduced flavodoxin (R10866, EC 1.2.8.1). Catalysed by pyruvate-ferredoxin/flavodoxin oxidoreductase: nifJ.
  Acetyl-CoA <=> Acetyl phosphate. Acetyl-CoA + Orthophosphate <=> CoA + Acetyl phosphate (R00230, EC 2.3.1.8). Catalysed by phosphate acetyltransferase: pta (ACFWTX_09440).
  Phosphoenolpyruvate => Pyruvate. ATP + Pyruvate <=> ADP + Phosphoenolpyruvate (R00200, EC 2.7.1.40). Catalysed by pyruvate kinase: pyk (ACFWTX_08665).
  Acetyl-CoA + Formate <=> Pyruvate. Acetyl-CoA + Formate <=> CoA + Pyruvate (R00212, EC 2.3.1.54). Catalysed by formate C-acetyltransferase: pflB (ACFWTX_09315).
  Phosphoenolpyruvate => Pyruvate. Nucleoside triphosphate + Pyruvate <=> NDP + Phosphoenolpyruvate (R02320, EC 2.7.1.40). Catalysed by pyruvate kinase: pyk.
  (S)-Malate <=> Fumarate. (S)-Malate <=> Fumarate + H2O (R01082, EC 4.2.1.2). Catalysed by fumarate hydratase, class II: fumC (ACFWTX_05905).

[Modules complete in this genome]
  Phosphate acetyltransferase-acetate kinase pathway, acetyl-CoA => acetate (M00579)
  Pyruvate oxidation, pyruvate => acetyl-CoA (M00307)
